Cobalamin transport and metabolism - Burkholderia pseudomallei 1710b
KEGG pathway bpm04980
Organism: Burkholderia pseudomallei 1710b (Prokaryotes > Bacteria > Betaproteobacteria > Burkholderia)
The steps and any description are KEGG's general ones. This genome's genes are matched to them by orthology.
Class: Organismal Systems > Digestive system

Interactions and regulation (reference wiring, genes placed by orthology):
BURPS1710b_3339 [MMAB] activates Cob(II)alamin by binding.

Genes:
BURPS1710b_3339: ATP:cob(I)alamin adenosyltransferase, putative [K00798; EC 2.5.1.17]
metH (BURPS1710b_0594): methionine synthase [K00548; EC 2.1.1.13]
BURPS1710b_0595: 5-methyltetrahydrofolate--homocysteine methyltransferase [K00548; EC 2.1.1.13]
